D-Amino acid metabolism - Ornithodoros turicata (relapsing fever tick)
KEGG pathway oti00470
Organism: Ornithodoros turicata (relapsing fever tick) (Eukaryotes > Animals > other Arthropods > Chelicerates)
Projected from a reference pathway through KEGG orthologs, so not all of it need apply to this organism.
Only part of this genome's gene assignments is listed here.
Class: Metabolism > Metabolism of other amino acids

[Reactions]
- D-Glutamine => D-Glutamate. D-Glutamine + H2O <=> D-Glutamate + Ammonia (R01579, EC 3.5.1.2). Catalysed by glutaminase: GLS (135388114).
